Nitrate reduction (assimilation) in Actinacidiphila guanduensis

Class: Nitrogen metabolism. Proteins placed by automatic annotation (unreviewed entries).

Member: assimilatory sulfite reductase (ferredoxin) (EC 1.8.7.1). Genes: SAMN05216259_107347 (A0A1H0GZ93)
  hydrogen sulfide + 6 oxidized [2Fe-2S]-[ferredoxin] + 3 H2O = sulfite + 6 reduced [2Fe-2S]-[ferredoxin] + 7 H(+) [RHEA:23132]
